Pyruvate fermentation in Paraplanobispora takensis

Class: Fermentation. Proteins placed by automatic annotation (unreviewed entries).

Sub-pathway: formate from pyruvate
Step 1 of 1: formate C-acetyltransferase (EC 2.3.1.54). Genes: Pta02_64270 (A0A8J3WVX5)
  formate + acetyl-CoA = pyruvate + CoA [RHEA:11844]
